Organism: Paenibacillus montanisoli. Proteins placed by automatic annotation (unreviewed entries).

Other members. Genes: efp (DL346_14025, A0A328U139)

Pathway: polypeptide chain elongation (protein biosynthesis) in Paenibacillus montanisoli.
